Organism: Lacibacter sediminis. Proteins placed by automatic annotation (unreviewed entries).

Sub-pathway: 7,8-dihydroneopterin triphosphate from GTP
Step 1 of 1: GTP cyclohydrolase I (EC 3.5.4.16). Genes: folE (H4075_04080, A0A7G5XIT4)
  GTP + H2O = 7,8-dihydroneopterin 3'-triphosphate + formate + H(+) [RHEA:17473]

Pathway: 7,8-dihydroneopterin triphosphate biosynthesis (cofactor biosynthesis) in Lacibacter sediminis.
